Triacylglycerol biosynthesis in Polaribacter porphyrae

Class: Glycerolipid metabolism. Proteins placed by automatic annotation (unreviewed entries).

Member: diacylglycerol O-acyltransferase (EC 2.3.1.20). Genes: BTO18_08095 (A0A2S7WPC0)
  an acyl-CoA + a 1,2-diacyl-sn-glycerol = a triacyl-sn-glycerol + CoA [RHEA:10868]
